Pathway: Riboflavin metabolism - Alteromonas ulvae
KEGG pathway auv00740
Organism: Alteromonas ulvae (Prokaryotes > Bacteria > other Gammaproteobacteria > Alteromonas)
Derived from the reference map by orthology, which does not show that the pathway is active here.
Only part of this genome's gene assignments is listed here.
Class: Metabolism > Metabolism of cofactors and vitamins

Riboflavin biosynthesis, plants and bacteria, GTP => riboflavin/FMN/FAD (module M00125, partly present)
1. GTP => 2,5-Diamino-6-(5-phospho-D-ribosylamino)pyrimidin-4(3H)-one. GTP + 4 H2O <=> Formate + 2,5-Diamino-6-(5-phospho-D-ribosylamino)pyrimidin-4(3H)-one + 2 Orthophosphate (R00425, EC 3.5.4.25). Catalysed by GTP cyclohydrolase II: ribA (ACOJR9_01290); 3,4-dihydroxy 2-butanone 4-phosphate synthase / GTP cyclohydrolase II: ribBA (ACOJR9_12735).
2. 2,5-Diamino-6-(5-phospho-D-ribosylamino)pyrimidin-4(3H)-one => 5-Amino-6-(5'-phosphoribosylamino)uracil. 2,5-Diamino-6-(5-phospho-D-ribosylamino)pyrimidin-4(3H)-one + H2O <=> 5-Amino-6-(5'-phosphoribosylamino)uracil + Ammonia (R03459, EC 3.5.4.26). Catalysed by diaminohydroxyphosphoribosylaminopyrimidine deaminase / 5-amino-6-(5-phosphoribosylamino)uracil reductase: ribD (ACOJR9_12745).
3. 5-Amino-6-(5'-phosphoribosylamino)uracil => 5-Amino-6-(5'-phospho-D-ribitylamino)uracil. 5-Amino-6-(5'-phospho-D-ribitylamino)uracil + NADP+ <=> 5-Amino-6-(5'-phosphoribosylamino)uracil + NADPH + H+ (R03458, EC 1.1.1.193). Catalysed by diaminohydroxyphosphoribosylaminopyrimidine deaminase / 5-amino-6-(5-phosphoribosylamino)uracil reductase: ribD.
4. 5-Amino-6-(5'-phospho-D-ribitylamino)uracil => 5-Amino-6-(1-D-ribitylamino)uracil. 5-Amino-6-(5'-phospho-D-ribitylamino)uracil + H2O <=> 5-Amino-6-(1-D-ribitylamino)uracil + Orthophosphate (R07280, EC 3.1.3.104). Catalysed by FMN hydrolase / 5-amino-6-(5-phospho-D-ribitylamino)uracil phosphatase: ACOJR9_01340.
5. New starting compound: D-Ribulose 5-phosphate => L-3,4-Dihydroxybutan-2-one 4-phosphate. D-Ribulose 5-phosphate <=> L-3,4-Dihydroxybutan-2-one 4-phosphate + Formate (R07281, EC 4.1.99.12). Catalysed by 3,4-dihydroxy 2-butanone 4-phosphate synthase / GTP cyclohydrolase II: ribBA.
6. 5-Amino-6-(1-D-ribitylamino)uracil + L-3,4-Dihydroxybutan-2-one 4-phosphate => 6,7-Dimethyl-8-(D-ribityl)lumazine. 5-Amino-6-(1-D-ribitylamino)uracil + L-3,4-Dihydroxybutan-2-one 4-phosphate <=> 6,7-Dimethyl-8-(D-ribityl)lumazine + 2 H2O + Orthophosphate (R04457, EC 2.5.1.78). Catalysed by 6,7-dimethyl-8-ribityllumazine synthase: ribE (ACOJR9_12730).
7. 6,7-Dimethyl-8-(D-ribityl)lumazine => Riboflavin. 2 6,7-Dimethyl-8-(D-ribityl)lumazine <=> Riboflavin + 5-Amino-6-(1-D-ribitylamino)uracil (R00066, EC 2.5.1.9). Catalysed by riboflavin synthase: ACOJR9_12740.
8. Riboflavin => FMN. ATP + Riboflavin <=> ADP + FMN (R00549, EC 2.7.1.26). Catalysed by riboflavin kinase / FMN adenylyltransferase: ribF (ACOJR9_12960).
9. FMN => FAD. ATP + FMN <=> Diphosphate + FAD (R00161, EC 2.7.7.2). Catalysed by riboflavin kinase / FMN adenylyltransferase: ribF.

Further reactions
* FMN => Riboflavin. FMN + H2O <=> Riboflavin + Orthophosphate (R00548, EC 3.1.3.102). Catalysed by FMN hydrolase / 5-amino-6-(5-phospho-D-ribitylamino)uracil phosphatase: ACOJR9_01340.
* Riboflavin => Reduced riboflavin. Reduced riboflavin + NADP+ <=> Riboflavin + NADPH + H+ (R05707, EC 1.5.1.41). Catalysed by NAD(P)H-flavin reductase: fre (ACOJR9_16885).
* FMN => Reduced FMN. Reduced FMN + NAD+ <=> FMN + NADH + H+ (R05705, EC 1.5.1.41). Catalysed by NAD(P)H-flavin reductase: fre.
* Dimethylallyl phosphate + Reduced FMN => Prenylated FMNH2. Dimethylallyl phosphate + Reduced FMN <=> Prenylated FMNH2 + Orthophosphate (R11225, EC 2.5.1.129). Catalysed by flavin prenyltransferase: ACOJR9_01390.
* Riboflavin => Reduced riboflavin. Reduced riboflavin + NAD+ <=> Riboflavin + NADH + H+ (R09750, EC 1.5.1.41). Catalysed by NAD(P)H-flavin reductase: fre.
* Dimethylallyl diphosphate => Dimethylallyl phosphate. Dimethylallyl diphosphate + H2O <=> Dimethylallyl phosphate + Orthophosphate (R12896, EC 3.6.1.-). Catalysed by ADP-ribose diphosphatase: nudF (ACOJR9_03145).
